FoF1-type ATP synthase in Brochothrix thermosphacta BI

Genome GCF_002381265.1 (Bacilli); 8 of 12 orthologous groups present.

- AtpA, FoF1-type ATP synthase, alpha subunit (COG0056; EC 7.1.2.2): CNY62_RS06900 (WP_029090877.1, 503 aa)
- AtpD, FoF1-type ATP synthase, beta subunit (COG0055; EC 7.1.2.2): CNY62_RS06910 (WP_029090875.1, 466 aa)
- AtpG, FoF1-type ATP synthase, gamma subunit (COG0224; EC 7.1.2.2): CNY62_RS06905 (WP_029090876.1, 287 aa)
- AtpH, FoF1-type ATP synthase, delta subunit (COG0712; EC 7.1.2.2): CNY62_RS06895 (WP_029090878.1, 180 aa)
- AtpC, FoF1-type ATP synthase, epsilon subunit (COG0355; EC 7.1.2.2): CNY62_RS06915 (WP_029090874.1, 135 aa)
- AtpB, FoF1-type ATP synthase, membrane subunit a (COG0356; EC 7.1.2.2): CNY62_RS06880 (WP_029090881.1, 238 aa)
- AtpF, FoF1-type ATP synthase, membrane subunit b or b' (COG0711; EC 7.1.2.2): CNY62_RS06890 (WP_051457466.1, 158 aa)
- AtpE, FoF1-type ATP synthase, membrane subunit c/Archaeal/vacuolar-type H+-ATPase, subunit K (COG0636; EC 7.1.2.2): CNY62_RS06885 (WP_029090880.1, 72 aa)
Not found in this genome: AtpI (COG3312), AtpZ (COG5336), Atp1 (COG5756), AtpR (COG5757)
